L-proline biosynthesis in Armillaria solidipes

Class: Amino-acid biosynthesis. Proteins placed by automatic annotation (unreviewed entries).

Sub-pathway: L-glutamate 5-semialdehyde from L-glutamate
Step 2 of 2: glutamate-5-semialdehyde dehydrogenase (EC 1.2.1.41). Genes: ARMSODRAFT_933069 (A0A2H3BZV7)
  L-glutamate 5-semialdehyde + phosphate + NADP(+) = L-glutamyl 5-phosphate + NADPH + H(+) [RHEA:19541]

Sub-pathway: L-glutamate 5-semialdehyde from L-ornithine
Step 1 of 1: ornithine aminotransferase (EC 2.6.1.13). Genes: ARMSODRAFT_935975 (A0A2H3BZK8)
  a 2-oxocarboxylate + L-ornithine = L-glutamate 5-semialdehyde + an L-alpha-amino acid [RHEA:13877]

Sub-pathway: L-proline from L-glutamate 5-semialdehyde
Step 1 of 1: pyrroline-5-carboxylate reductase (EC 1.5.1.2). Genes: ARMSODRAFT_19356 (A0A2H3C4K5)
  L-proline + NADP(+) = (S)-1-pyrroline-5-carboxylate + NADPH + 2 H(+) [RHEA:14109]
